Reactions with no subsystem in Pseudoalteromonas atlantica T6c
Subsystem of EMBL GEMs Pseudoalteromonas atlantica T6c, a genome-scale metabolic model of Pseudoalteromonas atlantica T6c. It holds 18 reactions and 17 genes.

reaction | equation | compartment | EC | gene rule | PMID
ALCD3: Alcohol dehydrogenase (propanol) | Nicotinamide adenine dinucleotide + 1-Propanol <=> H+ + Nicotinamide adenine dinucleotide - reduced + Propanal | cytosol | 1.1.1.202 | WP_011576465.1 | -
ASR2: Arsenate reductase (thioredoxin) | Arsenate + Reduced thioredoxin => Arsenite + H2O + Oxidized thioredoxin | cytosol | 1.20.4.4 | WP_041714564.1 | -
CMLDC: 4 carboxymuconolactone decarboxylase | 4-Carboxymuconolactone => CO2 + H+ + 5-Oxo-4,5-dihydrofuran-2-acetate | cytosol | 4.1.1.44 | WP_011575450.1 | -
CYSLY3: Cysteine lyase (nadph) | L-Cysteine + H+ + Nicotinamide adenine dinucleotide phosphate - reduced => L-Alanine + Hydrogen sulfide + Nicotinamide adenine dinucleotide phosphate | cytosol | - | WP_011574513.1 | -
Growth: Biomass reaction | 0.000215957 10-Formyltetrahydrofolate + 0.497466 L-Alanine + 0.000215957 S-Adenosyl-L-methionine + 0.286451 L-Arginine + 0.233442 L-Asparagine + 0.233442 L-Aspartate + 52.4155 ATP + 0.00504062 Calcium + 0.00504062 Chloride + 0.000557809 Coenzyme A + 9.68419e-05 Co2+ + 0.129292 CTP + 0.000686609 Cu2+ + 0.0886878 L-Cysteine + 0.0253397 DATP + 0.0261638 DCTP + 0.0261638 DGTP + 0.0253397 DTTP + 0.000215957 Flavin adenine dinucleotide oxidized + 0.00650293 Fe2+ + 0.00756142 Fe3+ + 0.254849 L-Glutamine + 0.254849 L-Glutamate + 0.59329 Glycine + 0.208303 GTP + 47.0666 H2O + 0.0917461 L-Histidine + 0.281354 L-Isoleucine + 0.189029 Potassium + 0.436303 L-Leucine + 0.332324 L-Lysine + 0.148832 L-Methionine + 0.00840103 Magnesium + 0.000215957 5,10-Methylenetetrahydrofolate + 0.000669178 Mn2+ + 9.68419e-05 Menaquinol 8 + 0.00177318 Nicotinamide adenine dinucleotide + 0.000432883 Nicotinamide adenine dinucleotide phosphate + 0.179414 L-Phenylalanine + 0.214074 L-Proline + 0.000215957 Pyridoxal 5'-phosphate + 0.000215957 Riboflavin + 0.208977 L-Serine + 0.004201 Sulfate + 0.000215957 5,6,7,8-Tetrahydrofolate + 0.000215957 Thiamine diphosphate + 0.245675 L-Threonine + 0.0550478 L-Tryptophan + 0.133541 L-Tyrosine + 0.0968419 Undecaprenyl-diphospho-N-acetylmuramoyl-(N-acetylglucosamine)-L-ala-D-glu-meso-2,6-diaminopimeloyl-D-ala-D-ala + 0.139553 UTP + 0.409798 L-Valine + 0.000330231 Zinc => 52.2462 ADP + 52.2462 H+ + 52.242 Phosphate + 0.749462 Diphosphate | cytosol | - | - | -
FLDR: Flavodoxin reductase (NADPH) | H+ + Nicotinamide adenine dinucleotide phosphate - reduced + Flavodoxin (oxidized) - obsolete => Nicotinamide adenine dinucleotide phosphate + Flavodoxin (reduced) - obsolete | cytosol | 1.19.1.1, 1.19.1. | (WP_011573342.1 and WP_011574955.1) or (WP_011573342.1 and WP_011576763.1) | -
GRXR: Glutaredoxin reductase | Glutaredoxin (oxidized) + 2 Reduced glutathione => Glutaredoxin (reduced) + Oxidized glutathione | cytosol | 1.8.4.2 | WP_011574239.1 or WP_011576339.1 or WP_049765967.1 | -
GTHPe_1: Glutathione peroxidase | Oxidized glutathione + 2 H2O <=> 2 Reduced glutathione + Hydrogen peroxide | extracellular space | - | WP_041713712.1 | -
KARA1i: Acetohydroxy acid isomeroreductase | (S)-2-Acetolactate + H+ + Nicotinamide adenine dinucleotide phosphate - reduced => (R)-2,3-Dihydroxy-3-methylbutanoate + Nicotinamide adenine dinucleotide phosphate | cytosol | 1.1.1.86 | WP_011576939.1 | -
KAT2: 3-ketoacyl-CoA thiolase | 3-Oxohexanoyl-CoA + Coenzyme A => Acetyl-CoA + Butanoyl-CoA | cytosol | 2.3.1.9 | WP_006994137.1 or WP_011573138.1 or WP_011575687.1 | -
HMGCOASi: Hydroxymethylglutaryl CoA synthase (ir) | Acetoacetyl-CoA + Acetyl-CoA + H2O => Coenzyme A + H+ + Hydroxymethylglutaryl CoA | cytosol | 2.3.3.10 | - | -
KAT3: 3-ketoacyl-CoA thiolase | 3-Oxooctanoyl-CoA + Coenzyme A => Acetyl-CoA + Hexanoyl-CoA (n-C6:0CoA) | cytosol | 2.3.1.9 | WP_006994137.1 or WP_011573138.1 | -
KAT4: 3-ketoacyl-CoA thiolase | 3-Oxodecanoyl-CoA + Coenzyme A => Acetyl-CoA + Octanoyl-CoA (n-C8:0CoA) | cytosol | 2.3.1.9 | WP_006994137.1 or WP_011573138.1 | -
KAT5: 3-ketoacyl-CoA thiolase | 3-Oxododecanoyl-CoA + Coenzyme A => Acetyl-CoA + Decanoyl-CoA (n-C10:0CoA) | cytosol | 2.3.1.9 | WP_006994137.1 or WP_011573138.1 | -
KAT6: 3-ketoacyl-CoA thiolase | 3-Oxotetradecanoyl-CoA + Coenzyme A => Acetyl-CoA + Dodecanoyl-CoA (n-C12:0CoA) | cytosol | 2.3.1.9 | WP_006994137.1 or WP_011573138.1 | -
KAT7: 3-ketoacyl-CoA thiolase | 3-Oxohexadecanoyl-CoA + Coenzyme A => Acetyl-CoA + Tetradecanoyl-CoA (n-C14:0CoA) | cytosol | 2.3.1.9 | WP_006994137.1 or WP_011573138.1 | -
SDPTAi: Succinyldiaminopimelate transaminase | L-Glutamate + N-Succinyl-2-L-amino-6-oxoheptanedioate => 2-Oxoglutarate + N-Succinyl-LL-2,6-diaminoheptanedioate | cytosol | 2.6.1.17 | WP_011573543.1 | -
XYLI2i: Xylose isomerase | D-Fructose => D-Glucose | cytosol | 5.3.1.5 | WP_011576446.1 | -

Genes: WP_011576465.1, WP_041714564.1, WP_011575450.1, WP_011574513.1, WP_011573342.1, WP_011574955.1, WP_011576763.1, WP_011574239.1, WP_011576339.1, WP_049765967.1, WP_041713712.1, WP_011576939.1, WP_006994137.1, WP_011573138.1, WP_011575687.1, WP_011573543.1, WP_011576446.1